Folate biosynthesis - Alternaria alternata
KEGG pathway aalt00790
Organism: Alternaria alternata (Eukaryotes > Fungi > Ascomycetes > Dothideomycetes)
Derived from the reference map by orthology, which does not show that the pathway is active here.
Class: Metabolism > Metabolism of cofactors and vitamins

Tetrahydrofolate biosynthesis, GTP => THF (module M00126, partly present):
(1) GTP => Formamidopyrimidine nucleoside triphosphate. GTP + H2O <=> Formamidopyrimidine nucleoside triphosphate (R00428, EC 3.5.4.16). Catalysed by GTP cyclohydrolase IA: CC77DRAFT_748719.
(2) Formamidopyrimidine nucleoside triphosphate => 2,5-Diaminopyrimidine nucleoside triphosphate. Formamidopyrimidine nucleoside triphosphate + H2O <=> 2,5-Diaminopyrimidine nucleoside triphosphate + Formate (R05046, EC 3.5.4.16). Catalysed by GTP cyclohydrolase IA: CC77DRAFT_748719.
(3) 2,5-Diaminopyrimidine nucleoside triphosphate <=> 2,5-Diamino-6-(5'-triphosphoryl-3',4'-trihydroxy-2'-oxopentyl)-amino-4-oxopyrimidine (R05048, EC 3.5.4.16). Catalysed by GTP cyclohydrolase IA: CC77DRAFT_748719.
(4) 2,5-Diamino-6-(5'-triphosphoryl-3',4'-trihydroxy-2'-oxopentyl)-amino-4-oxopyrimidine => 7,8-Dihydroneopterin 3'-triphosphate. 7,8-Dihydroneopterin 3'-triphosphate + H2O <=> 2,5-Diamino-6-(5'-triphosphoryl-3',4'-trihydroxy-2'-oxopentyl)-amino-4-oxopyrimidine (R04639, EC 3.5.4.16). Catalysed by GTP cyclohydrolase IA: CC77DRAFT_748719.
(5) 7,8-Dihydroneopterin 3'-triphosphate => Dihydroneopterin phosphate. Reaction R04638. No gene is listed for this step.
(6) Dihydroneopterin phosphate => 7,8-Dihydroneopterin. Reaction R04621. No gene is listed for this step.
- Alternative to steps 5-6: 7,8-Dihydroneopterin 3'-triphosphate => 7,8-Dihydroneopterin. 7,8-Dihydroneopterin 3'-triphosphate + 3 H2O <=> 7,8-Dihydroneopterin + 3 Orthophosphate (R04620, EC 3.1.3.1). Catalysed by alkaline phosphatase: CC77DRAFT_1035697, CC77DRAFT_1095299; alkaline phosphatase D: CC77DRAFT_1039315, CC77DRAFT_1043935, precursor.
(7) 7,8-Dihydroneopterin => 6-(Hydroxymethyl)-7,8-dihydropterin. Reaction R03504. No gene is listed for this step.
(8) 6-(Hydroxymethyl)-7,8-dihydropterin => 6-Hydroxymethyl-7,8-dihydropterin diphosphate. ATP + 6-(Hydroxymethyl)-7,8-dihydropterin <=> AMP + 6-Hydroxymethyl-7,8-dihydropterin diphosphate (R03503, EC 2.7.6.3). Catalysed by 2-amino-4-hydroxy-6-hydroxymethyldihydropteridine diphosphokinase / dihydropteroate synthase: CC77DRAFT_983298.
(9) From the product of step 7: 6-(Hydroxymethyl)-7,8-dihydropterin => Dihydropteroate. 6-(Hydroxymethyl)-7,8-dihydropterin + 4-Aminobenzoate <=> Dihydropteroate + H2O (R03066, EC 2.5.1.15). Catalysed by 2-amino-4-hydroxy-6-hydroxymethyldihydropteridine diphosphokinase / dihydropteroate synthase: CC77DRAFT_983298.
(10) From the product of step 8: 6-Hydroxymethyl-7,8-dihydropterin diphosphate => Dihydropteroate. 6-Hydroxymethyl-7,8-dihydropterin diphosphate + 4-Aminobenzoate <=> Diphosphate + Dihydropteroate (R03067, EC 2.5.1.15). Catalysed by 2-amino-4-hydroxy-6-hydroxymethyldihydropteridine diphosphokinase / dihydropteroate synthase: CC77DRAFT_983298.
(11) Dihydropteroate => Dihydrofolate. ATP + Dihydropteroate + L-Glutamate <=> ADP + Orthophosphate + Dihydrofolate (R02237, EC 6.3.2.12, 6.3.2.17). Catalysed by folylpolyglutamate synthase: CC77DRAFT_953437; dihydrofolate synthase: CC77DRAFT_1063596.
(12) Dihydrofolate <=> Tetrahydrofolate. Tetrahydrofolate + NAD+ <=> Dihydrofolate + NADH + H+ (R00936, EC 1.5.1.3). Catalysed by dihydrofolate reductase: CC77DRAFT_924335. Alternatively: Tetrahydrofolate + NADP+ <=> Dihydrofolate + NADPH + H+ (R00939, EC 1.5.1.3). Catalysed by dihydrofolate reductase: CC77DRAFT_924335.

Molybdenum cofactor biosynthesis, GTP => molybdenum cofactor (module M00880, partly present):
(1) GTP => (8S)-3',8-Cyclo-7,8-dihydroguanosine 5'-triphosphate. GTP + S-Adenosyl-L-methionine + Reduced acceptor <=> (8S)-3',8-Cyclo-7,8-dihydroguanosine 5'-triphosphate + 5'-Deoxyadenosine + L-Methionine + Acceptor (R09394, EC 4.1.99.22). Catalysed by GTP 3',8-cyclase: CC77DRAFT_1032716.
(2) (8S)-3',8-Cyclo-7,8-dihydroguanosine 5'-triphosphate => Precursor Z. Reaction R11372. No gene is listed for this step.
(3) Precursor Z => Molybdopterin. Precursor Z + 2 Thiocarboxy-[sulfur-carrier protein] <=> Molybdopterin + 2 Sulfur-carrier protein (R09395, EC 2.8.1.12). Catalysed by molybdopterin synthase catalytic subunit: CC77DRAFT_1045648.
(4) Molybdopterin => Adenylated molybdopterin. ATP + Molybdopterin <=> Diphosphate + Adenylated molybdopterin (R09726, EC 2.7.7.75). Catalysed by gephyrin: CC77DRAFT_963373.
(5) Adenylated molybdopterin => Molybdoenzyme molybdenum cofactor. Adenylated molybdopterin + Molybdate <=> Molybdoenzyme molybdenum cofactor + AMP + H2O (R09735, EC 2.10.1.1). Catalysed by gephyrin: CC77DRAFT_963373.

Further reactions:
- Dihydrofolate <=> Folate. Dihydrofolate + NAD+ <=> Folate + NADH + H+ (R02235, EC 1.5.1.3). Catalysed by dihydrofolate reductase: CC77DRAFT_924335.
- Folate => Tetrahydrofolate. Tetrahydrofolate + 2 NAD+ <=> Folate + 2 NADH + 2 H+ (R00937, EC 1.5.1.3). Catalysed by dihydrofolate reductase: CC77DRAFT_924335.
- Tetrahydrofolate <=> THF-L-glutamate. ATP + Tetrahydrofolate + L-Glutamate <=> ADP + Orthophosphate + THF-L-glutamate (R00942, EC 6.3.2.17). Catalysed by folylpolyglutamate synthase: CC77DRAFT_953437.
- Folate => Tetrahydrofolate. Tetrahydrofolate + 2 NADP+ <=> Folate + 2 NADPH + 2 H+ (R00940, EC 1.5.1.3). Catalysed by dihydrofolate reductase: CC77DRAFT_924335.
- Dihydrofolate <=> Folate. Dihydrofolate + NADP+ <=> Folate + NADPH + H+ (R02236, EC 1.5.1.3). Catalysed by dihydrofolate reductase: CC77DRAFT_924335.
- 6-Pyruvoyltetrahydropterin => 6-Lactoyl-5,6,7,8-tetrahydropterin. 6-Lactoyl-5,6,7,8-tetrahydropterin + NADP+ <=> 6-Pyruvoyltetrahydropterin + NADPH + H+ (R04285, EC 1.1.1.184). Catalysed by carbonyl reductase 1: CC77DRAFT_1013598.
- 4a-Hydroxytetrahydrobiopterin => Dihydrobiopterin. 4a-Hydroxytetrahydrobiopterin <=> Dihydrobiopterin + H2O (R04734, EC 4.2.1.96). Catalysed by 4a-hydroxytetrahydrobiopterin dehydratase: CC77DRAFT_541301.
- 7,8-Dihydrobiopterin => Tetrahydrobiopterin. Tetrahydrobiopterin + NADP+ <=> 7,8-Dihydrobiopterin + NADPH + H+ (R11765, EC 1.5.1.3). Catalysed by dihydrofolate reductase: CC77DRAFT_924335.
- Sepiapterin => 7,8-Dihydrobiopterin. 7,8-Dihydrobiopterin + NADP+ <=> Sepiapterin + NADPH + H+ (R02975, EC 1.1.1.184). Catalysed by carbonyl reductase 1: CC77DRAFT_1013598.
- Molybdoenzyme molybdenum cofactor => Thio-molybdenum cofactor. Molybdoenzyme molybdenum cofactor + L-Cysteine + Reduced acceptor + H+ <=> Thio-molybdenum cofactor + L-Alanine + H2O + Acceptor (R11583, EC 2.8.1.9). Catalysed by molybdenum cofactor sulfurtransferase: CC77DRAFT_844885, CC77DRAFT_985777.
- Chorismate => 4-Amino-4-deoxychorismate. Chorismate + L-Glutamine <=> 4-Amino-4-deoxychorismate + L-Glutamate (R01716, EC 2.6.1.85). Catalysed by para-aminobenzoate synthetase: CC77DRAFT_259158.
- 4-Amino-4-deoxychorismate => 4-Aminobenzoate. 4-Amino-4-deoxychorismate <=> 4-Aminobenzoate + Pyruvate (R05553, EC 4.1.3.38). Catalysed by 4-amino-4-deoxychorismate lyase: CC77DRAFT_453367, CC77DRAFT_973276.
- THF-polyglutamate <=> THF-polyglutamate. ATP + THF-polyglutamate(n) + L-Glutamate <=> ADP + Orthophosphate + THF-polyglutamate(n+1) (R04241, EC 6.3.2.17). Catalysed by folylpolyglutamate synthase: CC77DRAFT_953437.

Other genes on the map:
- [EC:3.1.3.1]
- CC77DRAFT_939608: phosphodiesterase/alkaline phosphatase
